L-tryptophan biosynthesis in Candidatus Nitrospira inopinata

Class: Amino-acid biosynthesis. Proteins placed by automatic annotation (unreviewed entries).

Sub-pathway: L-tryptophan from chorismate
Step 1 of 5: anthranilate synthase (EC 4.1.3.27). Genes: trpE (NITINOP_2060, A0A0S4KV20)
  chorismate + L-glutamine = anthranilate + pyruvate + L-glutamate + H(+) [RHEA:21732]
Step 2 of 5: anthranilate phosphoribosyltransferase (EC 2.4.2.18). Genes: trpD (NITINOP_2062, A0A0S4KV69)
  N-(5-phospho-beta-D-ribosyl)anthranilate + diphosphate = 5-phospho-alpha-D-ribose 1-diphosphate + anthranilate [RHEA:11768]
Step 3 of 5: phosphoribosylanthranilate isomerase (EC 5.3.1.24). Genes: trpF (NITINOP_2064, A0A0S4KRG8)
  N-(5-phospho-beta-D-ribosyl)anthranilate = 1-(2-carboxyphenylamino)-1-deoxy-D-ribulose 5-phosphate [RHEA:21540]
Step 4 of 5: indole-3-glycerol-phosphate synthase (EC 4.1.1.48). Genes: trpC (NITINOP_2063, A0A0S4KX64)
  1-(2-carboxyphenylamino)-1-deoxy-D-ribulose 5-phosphate + H(+) = (1S,2R)-1-C-(indol-3-yl)glycerol 3-phosphate + CO2 + H2O [RHEA:23476]
Step 5 of 5: tryptophan synthase (EC 4.2.1.20). Genes: trpB (NITINOP_2065, A0A0S4KUQ1), trpA (NITINOP_2066, A0A0S4KV66)
  (1S,2R)-1-C-(indol-3-yl)glycerol 3-phosphate + L-serine = D-glyceraldehyde 3-phosphate + L-tryptophan + H2O [RHEA:10532]
